Reactions with no subsystem in Arthrobacter luteolus NBRC 107841
Subsystem of EMBL GEMs Arthrobacter luteolus NBRC 107841, a genome-scale metabolic model of Arthrobacter luteolus NBRC 107841. It holds 17 reactions and 8 genes.

1. Arsenate reductase (thioredoxin), EC 1.20.4.4
   Arsenate + Reduced thioredoxin → Arsenite + H2O + Oxidized thioredoxin  (cytosol)
   Genes: WP_066298187.1

2. 3 hydroxyacyl CoA dehydratase  3 hydroxydodecanoyl CoA
   (S)-3-Hydroxydodecanoyl-CoA ⇌ H2O + Trans Dodec 2 enoyl CoA  (cytosol)
   Genes: WP_066296369.1

3. 3 hydroxyacyl CoA dehydrogenase  acetoacetyl CoA
   Acetoacetyl-CoA + H+ + Nicotinamide adenine dinucleotide - reduced ⇌ Nicotinamide adenine dinucleotide + S 3 Hydroxybutyryl CoA  (cytosol)
   Genes: WP_066296367.1

4. 3 hydroxyacyl CoA dehydratase  3 hydroxybutanoyl CoA
   S 3 Hydroxybutyryl CoA ⇌ Crotonoyl-CoA + H2O  (cytosol)
   Genes: WP_066296369.1

5. Acetohydroxy acid isomeroreductase, EC 1.1.1.86
   (S)-2-Acetolactate + H+ + Nicotinamide adenine dinucleotide phosphate - reduced → (R)-2,3-Dihydroxy-3-methylbutanoate + Nicotinamide adenine dinucleotide phosphate  (cytosol)
   Genes: WP_066295377.1

6. 3-ketoacyl-CoA thiolase, EC 2.3.1.9
   3-Oxohexanoyl-CoA + Coenzyme A → Acetyl-CoA + Butanoyl-CoA  (cytosol)
   Genes: WP_066297858.1

7. Hydroxymethylglutaryl CoA synthase (ir), EC 2.3.3.10
   Acetoacetyl-CoA + Acetyl-CoA + H2O → Coenzyme A + H+ + Hydroxymethylglutaryl CoA  (cytosol)

8. 3-ketoacyl-CoA thiolase, EC 2.3.1.9
   3-Oxooctanoyl-CoA + Coenzyme A → Acetyl-CoA + Hexanoyl-CoA (n-C6:0CoA)  (cytosol)
   Genes: WP_066297858.1

9. 3-ketoacyl-CoA thiolase, EC 2.3.1.9
   3-Oxodecanoyl-CoA + Coenzyme A → Acetyl-CoA + Octanoyl-CoA (n-C8:0CoA)  (cytosol)
   Genes: WP_066297858.1

10. 3-ketoacyl-CoA thiolase, EC 2.3.1.9
   3-Oxododecanoyl-CoA + Coenzyme A → Acetyl-CoA + Decanoyl-CoA (n-C10:0CoA)  (cytosol)
   Genes: WP_066297858.1

11. 3-ketoacyl-CoA thiolase, EC 2.3.1.9
   3-Oxotetradecanoyl-CoA + Coenzyme A → Acetyl-CoA + Dodecanoyl-CoA (n-C12:0CoA)  (cytosol)
   Genes: WP_066297858.1

12. 3-ketoacyl-CoA thiolase, EC 2.3.1.9
   3-Oxohexadecanoyl-CoA + Coenzyme A → Acetyl-CoA + Tetradecanoyl-CoA (n-C14:0CoA)  (cytosol)
   Genes: WP_066297858.1

13. Phosphoglycerate mutase, EC 5.4.2.12
   3-Phospho-D-glycerate ⇌ D-Glycerate 2-phosphate  (cytosol)
   Genes: WP_066302488.1

14. PPGKr, EC 3.1.3.9
   D-Glucose 6-phosphate + H2O → D-Glucose + Phosphate  (cytosol)
   Genes: WP_066301249.1

15. SCYSSL
   2 Reduced glutathione + S-Sulfo-L-cysteine ⇌ L-Cysteine + Oxidized glutathione + H+ + Sulfite  (cytosol)

16. Cysteine lyase (nadph)
   L-Cysteine + H+ + Nicotinamide adenine dinucleotide phosphate - reduced → L-Alanine + Hydrogen sulfide + Nicotinamide adenine dinucleotide phosphate  (cytosol)
   Genes: WP_066297850.1

17. Biomass reaction
   0.000215957 10-Formyltetrahydrofolate + 0.497466 L-Alanine + 0.000215957 S-Adenosyl-L-methionine + 0.286451 L-Arginine + 0.233442 L-Asparagine + 0.233442 L-Aspartate + 52.4155 ATP + 0.00504062 Calcium + 0.00504062 Chloride + 0.000557809 Coenzyme A + 9.68419e-05 Co2+ + 0.129292 CTP + 0.000686609 Cu2+ + 0.0886878 L-Cysteine + 0.0253397 DATP + 0.0261638 DCTP + 0.0261638 DGTP + 0.0253397 DTTP + 0.000215957 Flavin adenine dinucleotide oxidized + 0.00650293 Fe2+ + 0.00756142 Fe3+ + 0.254849 L-Glutamine + 0.254849 L-Glutamate + 0.59329 Glycine + 0.208303 GTP + 47.0666 H2O + 0.0917461 L-Histidine + 0.281354 L-Isoleucine + 0.189029 Potassium + 0.436303 L-Leucine + 0.332324 L-Lysine + 0.148832 L-Methionine + 0.00840103 Magnesium + 0.000215957 5,10-Methylenetetrahydrofolate + 0.000669178 Mn2+ + 9.68419e-05 Menaquinol 8 + 0.00177318 Nicotinamide adenine dinucleotide + 0.000432883 Nicotinamide adenine dinucleotide phosphate + 0.179414 L-Phenylalanine + 0.214074 L-Proline + 0.000215957 Pyridoxal 5'-phosphate + 0.000215957 Riboflavin + 0.208977 L-Serine + 0.004201 Sulfate + 0.000215957 5,6,7,8-Tetrahydrofolate + 0.000215957 Thiamine diphosphate + 0.245675 L-Threonine + 0.0550478 L-Tryptophan + 0.133541 L-Tyrosine + 0.0968419 Undecaprenyl-diphospho-N-acetylmuramoyl-(N-acetylglucosamine)-L-ala-D-glu-meso-2,6-diaminopimeloyl-D-ala-D-ala + 0.139553 UTP + 0.409798 L-Valine + 0.000330231 Zinc → 52.2462 ADP + 52.2462 H+ + 52.242 Phosphate + 0.749462 Diphosphate  (cytosol)